One subsystem of pAo_NRRL_35890 (panAsp-GEM), a genome-scale metabolic model of Aspergillus oryzae: 16 reactions.

Boundary reactions, cytoplasm, leaves the system: (S)-malate; citrate; fumarate; isocitrate; itaconate; oxalate; succinate; acetate; formate; D-galactonate; D-galacturonate; D-gluconate; (R)-lactate; (S)-lactate; tartrate; propionate.

Subsystem: Drain reactions (Acids)